One subsystem of AGORA2 Eggerthella lenta CC82BHI2, a genome-scale metabolic model of Eggerthella lenta CC82BHI2, version 2.01: 149 reactions and 52 genes (part 1 of 2).

reaction | equation | compartment | EC | gene rule | PMID
14-methyl-hexa-decanoyl-ACP[acyl-carrier-protein] transferase | 14-methyl-hexa-decanoyl-ACP + Coenzyme A <-> acyl carrier protein + fa12coa,Anteiso-C17:0 CoA Anteisoheptadecanoyl-CoA | cytosol | 2.3.1.180 | Eggerthella_lenta_CC82BHI2.CDS.1959 or Eggerthella_lenta_CC82BHI2.CDS.1959_CDS | -
2-methylbutanoyl-CoA[acyl-carrier-protein] transferase | 2-methylbutanoyl-CoA(4-) + acyl carrier protein <-> 2-methylbutanoyl-ACP,2-methylbutyryl-ACP + Coenzyme A | cytosol | 2.3.1.180 | Eggerthella_lenta_CC82BHI2.CDS.1959 or Eggerthella_lenta_CC82BHI2.CDS.1959_CDS | -
12-methyl-tetra-decanoyl-ACP[acyl-carrier-protein] transferase | 12-methyl-tetra-decanoyl-ACP + Coenzyme A <-> acyl carrier protein + fa4coa,Anteiso-C15:0 CoA Anteisopentadecanoyl-CoA | cytosol | 2.3.1.180 | Eggerthella_lenta_CC82BHI2.CDS.1959_CDS or Eggerthella_lenta_CC82BHI2.CDS.1959 | -
2-methylpropionyl-CoA[acyl-carrier-protein] transferase | acyl carrier protein + isobutyryl-CoA(4-) <-> 2-methylpropionyl-ACP,isobutyryl-ACP + Coenzyme A | cytosol | 2.3.1.180 | Eggerthella_lenta_CC82BHI2.CDS.1959_CDS or Eggerthella_lenta_CC82BHI2.CDS.1959 | -
14-methyl-pentadecanoyl-ACP[acyl-carrier-protein] transferase | 14-methyl-pentadecanoyl-ACP + Coenzyme A <-> acyl carrier protein + fa6coa,Iso-C16:0 CoA Isohexadecanoyl-CoA | cytosol | 2.3.1.180 | Eggerthella_lenta_CC82BHI2.CDS.1959_CDS or Eggerthella_lenta_CC82BHI2.CDS.1959 | -
15-methyl-hexa-decanoyl-ACP[acyl-carrier-protein] transferase | 15-methyl-hexa-decanoyl-ACP + Coenzyme A <-> acyl carrier protein + fa11coa, Iso-C17:0 CoA Isoheptadecanoyl-CoA | cytosol | 2.3.1.180 | Eggerthella_lenta_CC82BHI2.CDS.1959 or Eggerthella_lenta_CC82BHI2.CDS.1959_CDS | -
13-methyl-tetra-decanoyl-ACP[acyl-carrier-protein] transferase | 13-methyl-tetra-decanoyl-ACP + Coenzyme A <-> acyl carrier protein + fa3coa,Iso-C15:0 CoA Isopentadecanoyl-CoA | cytosol | 2.3.1.180 | Eggerthella_lenta_CC82BHI2.CDS.1959_CDS or Eggerthella_lenta_CC82BHI2.CDS.1959 | -
12-methyl-tridecanoyl-ACP[acyl-carrier-protein] transferase | 12-methyl-tridecanoyl-ACP + Coenzyme A <-> acyl carrier protein + fa1coa,Iso-C14:0 CoA Isotetradecanoyl-CoA | cytosol | 2.3.1.180 | Eggerthella_lenta_CC82BHI2.CDS.1959 or Eggerthella_lenta_CC82BHI2.CDS.1959_CDS | -
3-methylbutanoyl-CoA[acyl-carrier-protein] transferase | acyl carrier protein + Isovaleryl-CoA <-> 3-methylbutanoyl-ACP,isovaleryl-ACP + Coenzyme A | cytosol | 2.3.1.180 | Eggerthella_lenta_CC82BHI2.CDS.1959_CDS or Eggerthella_lenta_CC82BHI2.CDS.1959 | -
hexadecanoyl-ACP[acyl-carrier-protein] transferase | Coenzyme A + Palmitoyl-ACP (n-C16:0ACP) <-> acyl carrier protein + Palmitoyl-CoA (n-C16:0CoA) | cytosol | 2.3.1.180 | Eggerthella_lenta_CC82BHI2.CDS.1959 or Eggerthella_lenta_CC82BHI2.CDS.1959_CDS | -
stearyl-ACP[acyl-carrier-protein] transferase | Coenzyme A + Octadecanoyl-ACP (n-C18:0ACP) <-> acyl carrier protein + Stearoyl-CoA (n-C18:0CoA) | cytosol | 2.3.1.180 | Eggerthella_lenta_CC82BHI2.CDS.1959 or Eggerthella_lenta_CC82BHI2.CDS.1959_CDS | -
tetradecanoyl-ACP[acyl-carrier-protein] transferase | Coenzyme A + Myristoyl-ACP (n-C14:0ACP) <-> acyl carrier protein + Tetradecanoyl-CoA (n-C14:0CoA) | cytosol | 2.3.1.180 | Eggerthella_lenta_CC82BHI2.CDS.1959_CDS or Eggerthella_lenta_CC82BHI2.CDS.1959 | -
myristoyl-1-acylglycerol-3-phosphate O-acyltransferase | 1-tetradecanoyl-sn-glycerol 3-phosphate + Tetradecanoyl-CoA (n-C14:0CoA) -> Coenzyme A + 1,2-ditetradecanoyl-sn-glycerol 3-phosphate | cytosol | 2.3.1.51 | Eggerthella_lenta_CC82BHI2.CDS.1894 or Eggerthella_lenta_CC82BHI2.CDS.252_CDS or Eggerthella_lenta_CC82BHI2.CDS.1894_CDS or Eggerthella_lenta_CC82BHI2.CDS.252 | -
CDP-diacylglycerol synthetase (n-C14:0) | CTP + proton + 1,2-ditetradecanoyl-sn-glycerol 3-phosphate -> CDP-1,2-ditetradecanoylglycerol + Diphosphate | cytosol | 2.7.7.41 | Eggerthella_lenta_CC82BHI2.CDS.376_CDS or Eggerthella_lenta_CC82BHI2.CDS.376 | -
Phosphatidylglycerol synthase (n-C14:0) | CDP-1,2-ditetradecanoylglycerol + Glycerol 3-phosphate -> CMP + proton + Phosphatidylglycerophosphate (ditetradecanoyl, n-C14:0) | cytosol | 2.7.8.5 | Eggerthella_lenta_CC82BHI2.CDS.36 or Eggerthella_lenta_CC82BHI2.CDS.970 or Eggerthella_lenta_CC82BHI2.CDS.970_CDS or Eggerthella_lenta_CC82BHI2.CDS.36_CDS | -
stearoyl-1-acylglycerol-3-phosphate O-acyltransferase | 1-octadecanoyl-sn-glycerol 3-phosphate + Stearoyl-CoA (n-C18:0CoA) -> Coenzyme A + 1,2-dioctadecanoyl-sn-glycerol 3-phosphate | cytosol | 2.3.1.51 | Eggerthella_lenta_CC82BHI2.CDS.252 or Eggerthella_lenta_CC82BHI2.CDS.252_CDS or Eggerthella_lenta_CC82BHI2.CDS.1894_CDS or Eggerthella_lenta_CC82BHI2.CDS.1894 | -
CDP-diacylglycerol synthetase (n-C18:0) | CTP + proton + 1,2-dioctadecanoyl-sn-glycerol 3-phosphate -> CDP-1,2-dioctadecanoylglycerol + Diphosphate | cytosol | 2.7.7.41 | Eggerthella_lenta_CC82BHI2.CDS.376 or Eggerthella_lenta_CC82BHI2.CDS.376_CDS | -
Phosphatidylglycerol synthase (n-C18:0) | CDP-1,2-dioctadecanoylglycerol + Glycerol 3-phosphate -> CMP + proton + Phosphatidylglycerophosphate (dioctadecanoyl, n-C18:0) | cytosol | 2.7.8.5 | Eggerthella_lenta_CC82BHI2.CDS.970_CDS or Eggerthella_lenta_CC82BHI2.CDS.36_CDS or Eggerthella_lenta_CC82BHI2.CDS.970 or Eggerthella_lenta_CC82BHI2.CDS.36 | -
phosphatidylglycerol phosphate phosphatase (n-C18:0) | Water + Phosphatidylglycerophosphate (dioctadecanoyl, n-C18:0) -> Phosphatidylglycerol (dioctadecanoyl, n-C18:0) + hydrogenphosphate | cytosol | 3.1.3.27 | - | -
stearoyl-cardiolipin synthase | 2 Phosphatidylglycerol (dioctadecanoyl, n-C18:0) <-> cardiolipin (tetraoctadecanoyl, n-C18:0) + Glycerol | cytosol | 2.7.8.- | - | -
anteisoheptadecanoyl-cardiolipin synthase | 2 Phosphatidylglycerol (14-methyl-hexadecanoyl, anteiso-C17) <-> cardiolipin (14-methyl-hexadecanoyl, anteiso-C17) + Glycerol | cytosol | 2.7.8.- | - | -
isoheptadecanoyl-cardiolipin synthase | 2 Phosphatidylglycerol (15-methyl-hexadecanoyl, iso-C17) <-> cardiolipin (15-methyl-hexadecanoyl, iso-C17) + Glycerol | cytosol | 2.7.8.- | - | -
Glycerol Kinase | ATP + Glycerol -> ADP + Glycerol 3-phosphate + proton | cytosol | 2.7.1.30 | Eggerthella_lenta_CC82BHI2.CDS.2291 or Eggerthella_lenta_CC82BHI2.CDS.2291_CDS | -
glycerol-3-phosphate acyltransferase (C12:0) | Dodecanoyl-ACP (n-C12:0ACP) + Glycerol 3-phosphate -> 1-acyl-sn-glycerol 3-phosphate(2-) + acyl carrier protein | cytosol | 2.3.1.15 | (Eggerthella_lenta_CC82BHI2.CDS.223_CDS or Eggerthella_lenta_CC82BHI2.CDS.223) and (Eggerthella_lenta_CC82BHI2.CDS.248_CDS or Eggerthella_lenta_CC82BHI2.CDS.248) | -
1-tetradecanoyl-sn-glycerol 3-phosphate O-acyltransferase (n-C12:0) | 1-acyl-sn-glycerol 3-phosphate(2-) + Dodecanoyl-ACP (n-C12:0ACP) -> acyl carrier protein + 1,2-didodecanoyl-sn-glycerol 3-phosphate | cytosol | 2.3.1.51 | Eggerthella_lenta_CC82BHI2.CDS.252 or Eggerthella_lenta_CC82BHI2.CDS.1894_CDS or Eggerthella_lenta_CC82BHI2.CDS.252_CDS or Eggerthella_lenta_CC82BHI2.CDS.1894 | -
CDP-diacylglycerol synthetase (n-C12:0) | CTP + proton + 1,2-didodecanoyl-sn-glycerol 3-phosphate -> CDP-1,2-didodecanoylglycerol + Diphosphate | cytosol | 2.7.7.41 | Eggerthella_lenta_CC82BHI2.CDS.376_CDS or Eggerthella_lenta_CC82BHI2.CDS.376 | -
Phosphatidylglycerol synthase (n-C12:0) | CDP-1,2-didodecanoylglycerol + Glycerol 3-phosphate -> CMP + proton + Phosphatidylglycerophosphate (didodecanoyl, n-C12:0) | cytosol | 2.7.8.5 | Eggerthella_lenta_CC82BHI2.CDS.36 or Eggerthella_lenta_CC82BHI2.CDS.970 or Eggerthella_lenta_CC82BHI2.CDS.970_CDS or Eggerthella_lenta_CC82BHI2.CDS.36_CDS | -
Lysophospholipase L1 (2-acylglycerophosphotidate, n-C12:0) | 1-acyl-sn-glycerol 3-phosphate(2-) + Water -> laurate + Glycerol 3-phosphate + proton | cytosol | 3.1.1.5 | Eggerthella_lenta_CC82BHI2.CDS.2292_CDS or Eggerthella_lenta_CC82BHI2.CDS.2292 or Eggerthella_lenta_CC82BHI2.CDS.3268 or Eggerthella_lenta_CC82BHI2.CDS.3268_CDS | -
glycerol-3-phosphate acyltransferase (C14:0) | Glycerol 3-phosphate + Myristoyl-ACP (n-C14:0ACP) -> 1-tetradecanoyl-sn-glycerol 3-phosphate + acyl carrier protein | cytosol | 2.3.1.15 | (Eggerthella_lenta_CC82BHI2.CDS.248 or Eggerthella_lenta_CC82BHI2.CDS.248_CDS) and (Eggerthella_lenta_CC82BHI2.CDS.223_CDS or Eggerthella_lenta_CC82BHI2.CDS.223) | -
1-tetradecanoyl-sn-glycerol 3-phosphate O-acyltransferase (n-C14:0) | 1-tetradecanoyl-sn-glycerol 3-phosphate + Myristoyl-ACP (n-C14:0ACP) -> acyl carrier protein + 1,2-ditetradecanoyl-sn-glycerol 3-phosphate | cytosol | 2.3.1.51 | Eggerthella_lenta_CC82BHI2.CDS.252_CDS or Eggerthella_lenta_CC82BHI2.CDS.1894_CDS or Eggerthella_lenta_CC82BHI2.CDS.252 or Eggerthella_lenta_CC82BHI2.CDS.1894 | -
Lysophospholipase L1 (2-acylglycerophosphotidate, n-C14:0) | 1-tetradecanoyl-sn-glycerol 3-phosphate + Water -> Glycerol 3-phosphate + proton + tetradecanoate (n-C14:0) | cytosol | 3.1.1.5 | Eggerthella_lenta_CC82BHI2.CDS.2292_CDS or Eggerthella_lenta_CC82BHI2.CDS.3268_CDS or Eggerthella_lenta_CC82BHI2.CDS.3268 or Eggerthella_lenta_CC82BHI2.CDS.2292 | -
glycerol-3-phosphate acyltransferase (C14:1) | Glycerol 3-phosphate + cis-tetradec-7-enoyl-[acyl-carrier protein] (n-C14:1) -> 1-tetradec-7-enoyl-sn-glycerol 3-phosphate + acyl carrier protein | cytosol | 2.3.1.15 | (Eggerthella_lenta_CC82BHI2.CDS.223 or Eggerthella_lenta_CC82BHI2.CDS.223_CDS) and (Eggerthella_lenta_CC82BHI2.CDS.248 or Eggerthella_lenta_CC82BHI2.CDS.248_CDS) | -
1-tetradec-7-enoyl-sn-glycerol 3-phosphate O-acyltransferase (n-C14:1) | 1-tetradec-7-enoyl-sn-glycerol 3-phosphate + cis-tetradec-7-enoyl-[acyl-carrier protein] (n-C14:1) -> acyl carrier protein + 1,2-ditetradec-7-enoyl-sn-glycerol 3-phosphate | cytosol | 2.3.1.51 | Eggerthella_lenta_CC82BHI2.CDS.252 or Eggerthella_lenta_CC82BHI2.CDS.1894_CDS or Eggerthella_lenta_CC82BHI2.CDS.252_CDS or Eggerthella_lenta_CC82BHI2.CDS.1894 | -
CDP-diacylglycerol synthetase (n-C14:1) | CTP + proton + 1,2-ditetradec-7-enoyl-sn-glycerol 3-phosphate -> CDP-1,2-ditetradec-7-enoylglycerol + Diphosphate | cytosol | 2.7.7.41 | Eggerthella_lenta_CC82BHI2.CDS.376_CDS or Eggerthella_lenta_CC82BHI2.CDS.376 | -
Phosphatidylglycerol synthase (n-C14:1) | CDP-1,2-ditetradec-7-enoylglycerol + Glycerol 3-phosphate -> CMP + proton + Phosphatidylglycerophosphate (ditetradec-7-enoyl, n-C14:1) | cytosol | 2.7.8.5 | Eggerthella_lenta_CC82BHI2.CDS.36_CDS or Eggerthella_lenta_CC82BHI2.CDS.970_CDS or Eggerthella_lenta_CC82BHI2.CDS.970 or Eggerthella_lenta_CC82BHI2.CDS.36 | -
Lysophospholipase L1 (2-acylglycerophosphotidate, n-C14:1) | 1-tetradec-7-enoyl-sn-glycerol 3-phosphate + Water -> Glycerol 3-phosphate + proton + tetradecenoate (n-C14:1) | cytosol | 3.1.1.5 | Eggerthella_lenta_CC82BHI2.CDS.2292_CDS or Eggerthella_lenta_CC82BHI2.CDS.2292 or Eggerthella_lenta_CC82BHI2.CDS.3268 or Eggerthella_lenta_CC82BHI2.CDS.3268_CDS | -
glycerol-3-phosphate acyltransferase (C16:0) | Glycerol 3-phosphate + Palmitoyl-ACP (n-C16:0ACP) -> 1-hexadecanoyl-sn-glycerol 3-phosphate + acyl carrier protein | cytosol | 2.3.1.15 | (Eggerthella_lenta_CC82BHI2.CDS.223_CDS or Eggerthella_lenta_CC82BHI2.CDS.223) and (Eggerthella_lenta_CC82BHI2.CDS.248_CDS or Eggerthella_lenta_CC82BHI2.CDS.248) | -
palmitoyl-1-acylglycerol-3-phosphate O-acyltransferase | 1-hexadecanoyl-sn-glycerol 3-phosphate + Palmitoyl-CoA (n-C16:0CoA) -> Coenzyme A + 1,2-dihexadecanoyl-sn-glycerol 3-phosphate | cytosol | 2.3.1.51 | Eggerthella_lenta_CC82BHI2.CDS.1894_CDS or Eggerthella_lenta_CC82BHI2.CDS.252_CDS or Eggerthella_lenta_CC82BHI2.CDS.252 or Eggerthella_lenta_CC82BHI2.CDS.1894 | -
CDP-diacylglycerol synthetase (n-C16:0) | CTP + proton + 1,2-dihexadecanoyl-sn-glycerol 3-phosphate -> CDP-1,2-dihexadecanoylglycerol + Diphosphate | cytosol | 2.7.7.41 | Eggerthella_lenta_CC82BHI2.CDS.376_CDS or Eggerthella_lenta_CC82BHI2.CDS.376 | -
Phosphatidylglycerol synthase (n-C16:0) | CDP-1,2-dihexadecanoylglycerol + Glycerol 3-phosphate -> CMP + proton + Phosphatidylglycerophosphate (dihexadecanoyl, n-C16:0) | cytosol | 2.7.8.5 | Eggerthella_lenta_CC82BHI2.CDS.36 or Eggerthella_lenta_CC82BHI2.CDS.970 or Eggerthella_lenta_CC82BHI2.CDS.970_CDS or Eggerthella_lenta_CC82BHI2.CDS.36_CDS | -
1-hexadecanoyl-sn-glycerol 3-phosphate O-acyltransferase (n-C16:0) | 1-hexadecanoyl-sn-glycerol 3-phosphate + Palmitoyl-ACP (n-C16:0ACP) -> acyl carrier protein + 1,2-dihexadecanoyl-sn-glycerol 3-phosphate | cytosol | 2.3.1.51 | Eggerthella_lenta_CC82BHI2.CDS.1894 or Eggerthella_lenta_CC82BHI2.CDS.1894_CDS or Eggerthella_lenta_CC82BHI2.CDS.252_CDS or Eggerthella_lenta_CC82BHI2.CDS.252 | -
Lysophospholipase L1 (2-acylglycerophosphotidate, n-C16:0) | 1-hexadecanoyl-sn-glycerol 3-phosphate + Water -> Glycerol 3-phosphate + proton + Hexadecanoate (n-C16:0) | cytosol | 3.1.1.5 | Eggerthella_lenta_CC82BHI2.CDS.3268 or Eggerthella_lenta_CC82BHI2.CDS.2292 or Eggerthella_lenta_CC82BHI2.CDS.3268_CDS or Eggerthella_lenta_CC82BHI2.CDS.2292_CDS | -
glycerol-3-phosphate acyltransferase (C16:1) | Glycerol 3-phosphate + cis-hexadec-9-enoyl-[acyl-carrier protein] (n-C16:1) -> 1-hexadec-9-enoyl-sn-glycerol 3-phosphate + acyl carrier protein | cytosol | 2.3.1.15 | (Eggerthella_lenta_CC82BHI2.CDS.223 or Eggerthella_lenta_CC82BHI2.CDS.223_CDS) and (Eggerthella_lenta_CC82BHI2.CDS.248_CDS or Eggerthella_lenta_CC82BHI2.CDS.248) | -
1-hexadec-7-enoyl-sn-glycerol 3-phosphate O-acyltransferase (n-C16:1) | 1-hexadec-9-enoyl-sn-glycerol 3-phosphate + cis-hexadec-9-enoyl-[acyl-carrier protein] (n-C16:1) -> acyl carrier protein + 1,2-dihexadec-9-enoyl-sn-glycerol 3-phosphate | cytosol | 2.3.1.51 | Eggerthella_lenta_CC82BHI2.CDS.252 or Eggerthella_lenta_CC82BHI2.CDS.252_CDS or Eggerthella_lenta_CC82BHI2.CDS.1894_CDS or Eggerthella_lenta_CC82BHI2.CDS.1894 | -
CDP-diacylglycerol synthetase (n-C16:1) | CTP + proton + 1,2-dihexadec-9-enoyl-sn-glycerol 3-phosphate -> CDP-1,2-dihexadec-9-enoylglycerol + Diphosphate | cytosol | 2.7.7.41 | Eggerthella_lenta_CC82BHI2.CDS.376_CDS or Eggerthella_lenta_CC82BHI2.CDS.376 | -
Phosphatidylglycerol synthase (n-C16:1) | CDP-1,2-dihexadec-9-enoylglycerol + Glycerol 3-phosphate -> CMP + proton + Phosphatidylglycerophosphate (dihexadec-9-enoyl, n-C16:1) | cytosol | 2.7.8.5 | Eggerthella_lenta_CC82BHI2.CDS.36_CDS or Eggerthella_lenta_CC82BHI2.CDS.970_CDS or Eggerthella_lenta_CC82BHI2.CDS.36 or Eggerthella_lenta_CC82BHI2.CDS.970 | -
Lysophospholipase L1 (2-acylglycerophosphotidate, n-C16:1) | 1-hexadec-9-enoyl-sn-glycerol 3-phosphate + Water -> Glycerol 3-phosphate + proton + Hexadecenoate (n-C16:1) | cytosol | 3.1.1.5 | Eggerthella_lenta_CC82BHI2.CDS.2292_CDS or Eggerthella_lenta_CC82BHI2.CDS.2292 or Eggerthella_lenta_CC82BHI2.CDS.3268 or Eggerthella_lenta_CC82BHI2.CDS.3268_CDS | -
glycerol-3-phosphate acyltransferase (C18:0) | Glycerol 3-phosphate + Octadecanoyl-ACP (n-C18:0ACP) -> 1-octadecanoyl-sn-glycerol 3-phosphate + acyl carrier protein | cytosol | 2.3.1.15 | (Eggerthella_lenta_CC82BHI2.CDS.223_CDS or Eggerthella_lenta_CC82BHI2.CDS.223) and (Eggerthella_lenta_CC82BHI2.CDS.248_CDS or Eggerthella_lenta_CC82BHI2.CDS.248) | -
1-octadecanoyl-sn-glycerol 3-phosphate O-acyltransferase (n-C18:0) | 1-octadecanoyl-sn-glycerol 3-phosphate + Octadecanoyl-ACP (n-C18:0ACP) -> acyl carrier protein + 1,2-dioctadecanoyl-sn-glycerol 3-phosphate | cytosol | 2.3.1.51 | Eggerthella_lenta_CC82BHI2.CDS.252 or Eggerthella_lenta_CC82BHI2.CDS.1894_CDS or Eggerthella_lenta_CC82BHI2.CDS.252_CDS or Eggerthella_lenta_CC82BHI2.CDS.1894 | -
Lysophospholipase L1 (2-acylglycerophosphotidate, n-C18:0) | 1-octadecanoyl-sn-glycerol 3-phosphate + Water -> Glycerol 3-phosphate + proton + octadecanoate (n-C18:0) | cytosol | 3.1.1.5 | Eggerthella_lenta_CC82BHI2.CDS.2292 or Eggerthella_lenta_CC82BHI2.CDS.3268 or Eggerthella_lenta_CC82BHI2.CDS.3268_CDS or Eggerthella_lenta_CC82BHI2.CDS.2292_CDS | -
glycerol-3-phosphate acyltransferase (C18:1) | Glycerol 3-phosphate + cis-octadec-11-enoyl-[acyl-carrier protein] (n-C18:1) -> 1-octadec-11-enoyl-sn-glycerol 3-phosphate + acyl carrier protein | cytosol | 2.3.1.15 | (Eggerthella_lenta_CC82BHI2.CDS.248_CDS or Eggerthella_lenta_CC82BHI2.CDS.248) and (Eggerthella_lenta_CC82BHI2.CDS.223 or Eggerthella_lenta_CC82BHI2.CDS.223_CDS) | -
1-octadec-7-enoyl-sn-glycerol 3-phosphate O-acyltransferase (n-C18:1) | 1-octadec-11-enoyl-sn-glycerol 3-phosphate + cis-octadec-11-enoyl-[acyl-carrier protein] (n-C18:1) -> acyl carrier protein + 1,2-dioctadec-11-enoyl-sn-glycerol 3-phosphate | cytosol | 2.3.1.51 | Eggerthella_lenta_CC82BHI2.CDS.1894_CDS or Eggerthella_lenta_CC82BHI2.CDS.252_CDS or Eggerthella_lenta_CC82BHI2.CDS.252 or Eggerthella_lenta_CC82BHI2.CDS.1894 | -
CDP-diacylglycerol synthetase (n-C18:1) | CTP + proton + 1,2-dioctadec-11-enoyl-sn-glycerol 3-phosphate -> CDP-1,2-dioctadec-11-enoylglycerol + Diphosphate | cytosol | 2.7.7.41 | Eggerthella_lenta_CC82BHI2.CDS.376_CDS or Eggerthella_lenta_CC82BHI2.CDS.376 | -
Phosphatidylglycerol synthase (n-C18:1) | CDP-1,2-dioctadec-11-enoylglycerol + Glycerol 3-phosphate -> CMP + proton + Phosphatidylglycerophosphate (dioctadec-11-enoyl, n-C18:1) | cytosol | 2.7.8.5 | Eggerthella_lenta_CC82BHI2.CDS.36 or Eggerthella_lenta_CC82BHI2.CDS.970 or Eggerthella_lenta_CC82BHI2.CDS.970_CDS or Eggerthella_lenta_CC82BHI2.CDS.36_CDS | -
Lysophospholipase L1 (2-acylglycerophosphotidate, n-C18:1) | 1-octadec-11-enoyl-sn-glycerol 3-phosphate + Water -> Glycerol 3-phosphate + proton + octadecenoate (n-C18:1) | cytosol | 3.1.1.5 | Eggerthella_lenta_CC82BHI2.CDS.3268 or Eggerthella_lenta_CC82BHI2.CDS.2292 or Eggerthella_lenta_CC82BHI2.CDS.3268_CDS or Eggerthella_lenta_CC82BHI2.CDS.2292_CDS | -
anteisopentadecanoyl-glycerol-3-phosphate O-acyltransferase | fa4coa,Anteiso-C15:0 CoA Anteisopentadecanoyl-CoA + Glycerol 3-phosphate + proton -> 1-anteisopentadecanoyl-sn-glycerol 3-phosphate (12-methyl-tetradecanoyl, anteiso-C15) + Coenzyme A | cytosol | 2.3.1.15 | (Eggerthella_lenta_CC82BHI2.CDS.248_CDS or Eggerthella_lenta_CC82BHI2.CDS.248) and (Eggerthella_lenta_CC82BHI2.CDS.223_CDS or Eggerthella_lenta_CC82BHI2.CDS.223) | -
anteisopentadecanoyl-1-acylglycerol-3-phosphate O-acyltransferase | 1-anteisopentadecanoyl-sn-glycerol 3-phosphate (12-methyl-tetradecanoyl, anteiso-C15) + fa4coa,Anteiso-C15:0 CoA Anteisopentadecanoyl-CoA -> Coenzyme A + proton + 1,2-dianteisopentadecanoyl-sn-glycerol 3-phosphate (12-methyl-tetradecanoyl, anteiso-C15) | cytosol | 2.3.1.51 | Eggerthella_lenta_CC82BHI2.CDS.1894_CDS or Eggerthella_lenta_CC82BHI2.CDS.252_CDS or Eggerthella_lenta_CC82BHI2.CDS.252 or Eggerthella_lenta_CC82BHI2.CDS.1894 | -
anteisopentadecanoyl-phosphatidate cytidylyltransferase | CTP + proton + 1,2-dianteisopentadecanoyl-sn-glycerol 3-phosphate (12-methyl-tetradecanoyl, anteiso-C15) -> CDP-1,2-dianteisopentadecanoylglycerol (12-methyl-tetradecanoyl, anteiso-C15) + Diphosphate | cytosol | 2.7.7.41 | Eggerthella_lenta_CC82BHI2.CDS.376 or Eggerthella_lenta_CC82BHI2.CDS.376_CDS | -
anteisopentadecanoyl-CDPdiacylglycerolsn-glycerol-3-phosphate 3-phosphatidyltransferase | CDP-1,2-dianteisopentadecanoylglycerol (12-methyl-tetradecanoyl, anteiso-C15) + Glycerol 3-phosphate -> CMP + proton + Phosphatidylglycerophosphate (12-methyl-tetradecanoyl, anteiso-C15) | cytosol | 2.7.8.5 | Eggerthella_lenta_CC82BHI2.CDS.36 or Eggerthella_lenta_CC82BHI2.CDS.970 or Eggerthella_lenta_CC82BHI2.CDS.36_CDS or Eggerthella_lenta_CC82BHI2.CDS.970_CDS | -
anteisoheptadecanoyl-glycerol-3-phosphate O-acyltransferase | fa12coa,Anteiso-C17:0 CoA Anteisoheptadecanoyl-CoA + Glycerol 3-phosphate -> 1-anteisoheptadecanoyl-sn-glycerol 3-phosphate (14-methyl-hexadecanoyl, anteiso-C17) + Coenzyme A | cytosol | 2.3.1.15 | (Eggerthella_lenta_CC82BHI2.CDS.248 or Eggerthella_lenta_CC82BHI2.CDS.248_CDS) and (Eggerthella_lenta_CC82BHI2.CDS.223_CDS or Eggerthella_lenta_CC82BHI2.CDS.223) | -
anteisoheptadecanoyl-1-acylglycerol-3-phosphate O-acyltransferase | 1-anteisoheptadecanoyl-sn-glycerol 3-phosphate (14-methyl-hexadecanoyl, anteiso-C17) + fa12coa,Anteiso-C17:0 CoA Anteisoheptadecanoyl-CoA -> Coenzyme A + 1,2-dianteisoheptadecanoyl-sn-glycerol 3-phosphate (14-methyl-hexadecanoyl, anteiso-C17) | cytosol | 2.3.1.51 | Eggerthella_lenta_CC82BHI2.CDS.252_CDS or Eggerthella_lenta_CC82BHI2.CDS.1894_CDS or Eggerthella_lenta_CC82BHI2.CDS.252 or Eggerthella_lenta_CC82BHI2.CDS.1894 | -
anteisoheptadecanoyl-phosphatidate cytidylyltransferase | CTP + proton + 1,2-dianteisoheptadecanoyl-sn-glycerol 3-phosphate (14-methyl-hexadecanoyl, anteiso-C17) -> CDP-1,2-dianteisoheptadecanoylglycerol (14-methyl-hexadecanoyl, anteiso-C17) + Diphosphate | cytosol | 2.7.7.41 | Eggerthella_lenta_CC82BHI2.CDS.376_CDS or Eggerthella_lenta_CC82BHI2.CDS.376 | -
anteisoheptadecanoyl-CDPdiacylglycerolsn-glycerol-3-phosphate 3-phosphatidyltransferase | CDP-1,2-dianteisoheptadecanoylglycerol (14-methyl-hexadecanoyl, anteiso-C17) + Glycerol 3-phosphate -> CMP + proton + Phosphatidylglycerophosphate (14-methyl-hexadecanoyl, anteiso-C17) | cytosol | 2.7.8.5 | Eggerthella_lenta_CC82BHI2.CDS.36_CDS or Eggerthella_lenta_CC82BHI2.CDS.970_CDS or Eggerthella_lenta_CC82BHI2.CDS.36 or Eggerthella_lenta_CC82BHI2.CDS.970 | -
anteisoheptadecanoyl-Phosphatidylglycerophosphate phosphohydrolase | Water + Phosphatidylglycerophosphate (14-methyl-hexadecanoyl, anteiso-C17) -> Phosphatidylglycerol (14-methyl-hexadecanoyl, anteiso-C17) + hydrogenphosphate | cytosol | 3.1.3.27 | - | -
anteisoheptadecanoyl-CDPdiacylglycerol-serine O-phosphatidyltransferase | CDP-1,2-dianteisoheptadecanoylglycerol (14-methyl-hexadecanoyl, anteiso-C17) + L-serine -> CMP + proton + Phosphatidylserine (14-methyl-hexadecanoyl, anteiso-C17) | cytosol | 2.7.8.8 | - | -
anteisoheptadecanoyl-phosphatidylserine decarboxylase | proton + Phosphatidylserine (14-methyl-hexadecanoyl, anteiso-C17) -> Carbon dioxide + Phosphatidylethanolamine (14-methyl-hexadecanoyl, anteiso-C17) | cytosol | 4.1.1.65 | - | -
isotetradecanoyl-glycerol-3-phosphate O-acyltransferase | Glycerol 3-phosphate + proton + fa1coa,Iso-C14:0 CoA Isotetradecanoyl-CoA -> 1-isotetradecanoyl-sn-glycerol 3-phosphate (12-methyl-tridecanoyl, iso-C14) + Coenzyme A | cytosol | 2.3.1.15 | (Eggerthella_lenta_CC82BHI2.CDS.248_CDS or Eggerthella_lenta_CC82BHI2.CDS.248) and (Eggerthella_lenta_CC82BHI2.CDS.223 or Eggerthella_lenta_CC82BHI2.CDS.223_CDS) | -
isotetradecanoyl-1-acylglycerol-3-phosphate O-acyltransferase | 1-isotetradecanoyl-sn-glycerol 3-phosphate (12-methyl-tridecanoyl, iso-C14) + fa1coa,Iso-C14:0 CoA Isotetradecanoyl-CoA -> Coenzyme A + proton + 1,2-diisotetradecanoyl-sn-glycerol 3-phosphate (12-methyl-tridecanoyl, iso-C14) | cytosol | 2.3.1.51 | Eggerthella_lenta_CC82BHI2.CDS.1894 or Eggerthella_lenta_CC82BHI2.CDS.252 or Eggerthella_lenta_CC82BHI2.CDS.1894_CDS or Eggerthella_lenta_CC82BHI2.CDS.252_CDS | -
isotetradecanoyl-phosphatidate cytidylyltransferase | CTP + proton + 1,2-diisotetradecanoyl-sn-glycerol 3-phosphate (12-methyl-tridecanoyl, iso-C14) -> CDP-1,2-diisotetradecanoylglycerol (12-methyl-tridecanoyl, iso-C14) + Diphosphate | cytosol | 2.7.7.41 | Eggerthella_lenta_CC82BHI2.CDS.376 or Eggerthella_lenta_CC82BHI2.CDS.376_CDS | -
isotetradecanoyl-CDPdiacylglycerolsn-glycerol-3-phosphate 3-phosphatidyltransferase | CDP-1,2-diisotetradecanoylglycerol (12-methyl-tridecanoyl, iso-C14) + Glycerol 3-phosphate -> CMP + proton + Phosphatidylglycerophosphate (12-methyltridecanoyl, iso-C14) | cytosol | 2.7.8.5 | Eggerthella_lenta_CC82BHI2.CDS.36_CDS or Eggerthella_lenta_CC82BHI2.CDS.970_CDS or Eggerthella_lenta_CC82BHI2.CDS.36 or Eggerthella_lenta_CC82BHI2.CDS.970 | -
isopentadecanoyl-glycerol-3-phosphate O-acyltransferase | Glycerol 3-phosphate + proton + fa3coa,Iso-C15:0 CoA Isopentadecanoyl-CoA -> 1-isopentadecanoyl-sn-glycerol 3-phosphate (13-methyl-tetradecanoyl, iso-C15) + Coenzyme A | cytosol | 2.3.1.15 | (Eggerthella_lenta_CC82BHI2.CDS.248_CDS or Eggerthella_lenta_CC82BHI2.CDS.248) and (Eggerthella_lenta_CC82BHI2.CDS.223_CDS or Eggerthella_lenta_CC82BHI2.CDS.223) | -
isopentadecanoyl-1-acylglycerol-3-phosphate O-acyltransferase | 1-isopentadecanoyl-sn-glycerol 3-phosphate (13-methyl-tetradecanoyl, iso-C15) + fa3coa,Iso-C15:0 CoA Isopentadecanoyl-CoA -> Coenzyme A + proton + 1,2-diisopentadecanoyl-sn-glycerol 3-phosphate (13-methyl-tetradecanoyl, iso-C15) | cytosol | 2.3.1.51 | Eggerthella_lenta_CC82BHI2.CDS.252 or Eggerthella_lenta_CC82BHI2.CDS.1894_CDS or Eggerthella_lenta_CC82BHI2.CDS.252_CDS or Eggerthella_lenta_CC82BHI2.CDS.1894 | -
isopentadecanoyl-phosphatidate cytidylyltransferase | CTP + proton + 1,2-diisopentadecanoyl-sn-glycerol 3-phosphate (13-methyl-tetradecanoyl, iso-C15) -> CDP-1,2-diisopentadecanoylglycerol (13-methyl-tetradecanoyl, iso-C15) + Diphosphate | cytosol | 2.7.7.41 | Eggerthella_lenta_CC82BHI2.CDS.376 or Eggerthella_lenta_CC82BHI2.CDS.376_CDS | -
isopentadecanoyl-CDPdiacylglycerolsn-glycerol-3-phosphate 3-phosphatidyltransferase | CDP-1,2-diisopentadecanoylglycerol (13-methyl-tetradecanoyl, iso-C15) + Glycerol 3-phosphate -> CMP + proton + Phosphatidylglycerophosphate (13-methyltetradecanoyl, iso-C15) | cytosol | 2.7.8.5 | Eggerthella_lenta_CC82BHI2.CDS.970_CDS or Eggerthella_lenta_CC82BHI2.CDS.36_CDS or Eggerthella_lenta_CC82BHI2.CDS.970 or Eggerthella_lenta_CC82BHI2.CDS.36 | -

Subsystem: Glycerophospholipid metabolism